One subsystem of 131111.13 (emmamglass/Bacterial_Pathogens_GENRE_Database), a genome-scale metabolic model of Schaalia turicensis: 7 reactions and 1 gene.
The model file names no subsystems; reactions are grouped by the subsystem or pathway that their identifiers have in BiGG, VMH, KEGG or MetaCyc, so a group may be only a fragment of its pathway.
The model names genes by KEGG entries, such as dex:HWD60_13890. These are probably homologs, not this organism's own genes.

- (S)-Hydroxyoctanoyl-CoA <-> (2E)-Octenoyl-CoA + H2O in the cytosol. Enoyl-Coa Hydratase (C8:0) (EC 4.2.1.17, 4.2.1.74), encoded by dex:HWD60_13890.
- (S)-Hydroxyhexanoyl-CoA <-> (2E)-Hexenoyl-CoA + H2O in the cytosol. Enoyl-Coa Hydratase (C6:0) (EC 4.2.1.-, 4.2.1.17, 4.2.1.74), encoded by dex:HWD60_13890.
- (S)-3-Hydroxytetradecanoyl-CoA <-> (2E)-Tetradecenoyl-CoA + H2O in the cytosol. Enoyl-Coa Hydratase (C14:0) (EC 4.2.1.17, 4.2.1.74), encoded by dex:HWD60_13890.
- (S)-3-Hydroxydodecanoyl-CoA <-> (2E)-Dodecenoyl-CoA + H2O in the cytosol. Enoyl-Coa Hydratase (C12:0) (EC 4.2.1.17, 4.2.1.74), encoded by dex:HWD60_13890.
- (S)-Hydroxydecanoyl-CoA <-> (2E)-Decenoyl-CoA + H2O in the cytosol. Enoyl-Coa Hydratase (C10:0) (EC 4.2.1.17, 4.2.1.74), encoded by dex:HWD60_13890.
- (S)-3-Hydroxyacyl-CoA <-> trans-2-Enoyl-CoA + H2O in the cytosol. (3S)-3-Hydroxyacyl-CoA hydro-lyase (EC 4.2.1.-, 4.2.1.134, 4.2.1.17), encoded by dex:HWD60_13890.
- (S)-3-Hydroxyhexadecanoyl-CoA <-> (2E)-Hexadecenoyl-CoA + H2O in the cytosol. Enoyl-Coa Hydratase (C16:0) (EC 4.2.1.17, 4.2.1.74), encoded by dex:HWD60_13890.

Subsystem: Fatty acid elongation